RNA biosynthesis > transcriptional regulation > transcription factor (HSF)
Daucus carota, MapMan bin assignment (PLAZA 5.0)

Identifier: 15.5.13
Parent bin: RNA biosynthesis > transcriptional regulation

Genes assigned to this bin (23):
DCAR_002368, DCAR_018186, DCAR_030685, DCAR_014591, DCAR_012077, DCAR_024331, DCAR_020496, DCAR_007927, DCAR_019444, DCAR_031340, DCAR_025731, DCAR_006741, DCAR_007733, DCAR_023571, DCAR_020778, DCAR_009185, DCAR_005550, DCAR_031338, DCAR_025732, DCAR_010894, DCAR_020924, DCAR_009066, DCAR_026657
